AGORA2 Streptococcus mitis SPAR10: Ubiquinone and other terpenoid-quinone biosynthesis
Organism: Streptococcus mitis SPAR10
13 reactions.

reaction | equation | compartment | EC | gene rule | PMID
CHRPL: Chorismate pyruvate lyase | chorismate -> 4-hydroxybenzoate + Pyruvate | cytosol | 4.1.3.40 | - | -
HBZOPT: Hydroxybenzoate octaprenyltransferase | 4-hydroxybenzoate + all-trans-Octaprenyl diphosphate -> 3-Octaprenyl-4-hydroxybenzoate + Diphosphate | cytosol | 2.5.1.39 | - | -
OPHBDC: Octaprenyl-hydroxybenzoate decarboxylase | 3-Octaprenyl-4-hydroxybenzoate + proton -> 2-Octaprenylphenol + Carbon dioxide | cytosol | 4.1.1.- | - | -
OPHHX3: 2-Octaprenylphenol hydroxylase (anaerobic) | 2-Octaprenylphenol + 2 ATP + 3 Water + Nicotinamide adenine dinucleotide -> 2-Octaprenyl-6-hydroxyphenol + 2 ADP + 3 proton + Nicotinamide adenine dinucleotide - reduced + 2 hydrogenphosphate | cytosol | - | - | -
OHPHM: 2-octaprenyl-6-hydroxyphenol methylase | 2-Octaprenyl-6-hydroxyphenol + S-Adenosyl-L-methionine -> 2-Octaprenyl-6-methoxyphenol + S-Adenosyl-L-homocysteine + proton | cytosol | 2.1.1.222, 2.1.1.64 | - | -
OMPHHX3: 2-octaprenyl-6-methoxyphenol hydroxylase (anaerobic) | 2-Octaprenyl-6-methoxyphenol + 2 ATP + 3 Water + Nicotinamide adenine dinucleotide -> 2-Octaprenyl-6-methoxy-1,4-benzoquinol + 2 ADP + 3 proton + Nicotinamide adenine dinucleotide - reduced + 2 hydrogenphosphate | cytosol | 1.14.13.- | - | -
OMBZLM: 2-Octaprenyl-6-methoxy-benzoquinol methylase | 2-Octaprenyl-6-methoxy-1,4-benzoquinol + S-Adenosyl-L-methionine -> 2-Octaprenyl-3-methyl-6-methoxy- 1,4-benzoquinol + S-Adenosyl-L-homocysteine + proton | cytosol | 2.1.1.201 | - | -
OMMBLHX3: 2-Octaprenyl-3-methyl-6-methoxy-1,4-benzoquinol hydroxylase (anaerobic) | 2-Octaprenyl-3-methyl-6-methoxy- 1,4-benzoquinol + 2 ATP + 3 Water + Nicotinamide adenine dinucleotide -> 2-Octaprenyl-3-methyl-5-hydroxy-6-methoxy-1,4-benzoquinol + 2 ADP + 3 proton + Nicotinamide adenine dinucleotide - reduced + 2 hydrogenphosphate | cytosol | 1.14.13.- | - | -
DMQMT: 3-Dimethylubiquinonol 3-methyltransferase | 2-Octaprenyl-3-methyl-5-hydroxy-6-methoxy-1,4-benzoquinol + S-Adenosyl-L-methionine -> S-Adenosyl-L-homocysteine + proton + Ubiquinol-8 | cytosol | 2.1.1.64 | - | -
AMMQT7rev: S-adenosylmethione:2-demthylmenaquinone methyltransferase (menaquinone 7), reversed | S-Adenosyl-L-homocysteine + proton + Menaquinone 7 -> 2-Demethylmenaquinone 7 + S-Adenosyl-L-methionine | cytosol | 2.1.1.163 | - | -
DHNAOT7: 1,4-dihydroxy-2-naphthoate polyprenyltransferase | 2-Demethylmenaquinone 7 + Carbon dioxide + Nicotinamide adenine dinucleotide - reduced + Diphosphate -> 1,4-Dihydroxy-2-naphthoate + all-trans-Heptaprenyl diphosphate + Nicotinamide adenine dinucleotide | cytosol | 2.5.1.74 | - | -
DHNAOT4: 1,4-dihydroxy-2-naphthoate octaprenyltransferase | 1,4-Dihydroxy-2-naphthoate + proton + all-trans-Octaprenyl diphosphate -> 2-Demethylmenaquinol 8 + Carbon dioxide + Diphosphate | cytosol | 2.5.1.74 | - | -
AMMQT8: S-adenosylmethione:2-demthylmenaquinone methyltransferase (menaquinone 8) | 2-Demethylmenaquinone 8 + S-Adenosyl-L-methionine -> S-Adenosyl-L-homocysteine + proton + Menaquinone 8 | cytosol | - | - | -